NAD(+) biosynthesis in Desulfitobacterium dichloroeliminans LMG P-21439

Class: Cofactor biosynthesis. Proteins placed by automatic annotation (unreviewed entries).

Sub-pathway: iminoaspartate from L-aspartate (oxidase route)
Step 1 of 1: L-aspartate oxidase (EC 1.4.3.16). Genes: Desdi_0089 (L0F3A8)
  L-aspartate + O2 = iminosuccinate + H2O2 [RHEA:25876]

Sub-pathway: nicotinate D-ribonucleotide from nicotinate
Step 1 of 1: nicotinate phosphoribosyltransferase (EC 6.3.4.21). Genes: Desdi_0583 (L0F649)
  5-phospho-alpha-D-ribose 1-diphosphate + nicotinate + ATP + H2O = nicotinate beta-D-ribonucleotide + ADP + phosphate + diphosphate [RHEA:36163]

Sub-pathway: quinolinate from iminoaspartate
Step 1 of 1: quinolinate synthase (EC 2.5.1.72). Genes: nadA (Desdi_0672, L0F6C3)
  iminosuccinate + dihydroxyacetone phosphate = quinolinate + phosphate + 2 H2O + H(+) [RHEA:25888]

Sub-pathway: nicotinate D-ribonucleotide from quinolinate
Step 1 of 1: nicotinate-nucleotide diphosphorylase (carboxylating) (EC 2.4.2.19). Genes: Desdi_0090 (L0F406)
  nicotinate beta-D-ribonucleotide + CO2 + diphosphate = quinolinate + 5-phospho-alpha-D-ribose 1-diphosphate + 2 H(+) [RHEA:12733]

Sub-pathway: deamido-NAD(+) from nicotinate D-ribonucleotide
Step 1 of 1: nicotinate-nucleotide adenylyltransferase (EC 2.7.7.18). Genes: nadD (Desdi_3029, L0F9C6)
  nicotinate beta-D-ribonucleotide + ATP + H(+) = deamido-NAD(+) + diphosphate [RHEA:22860]

Sub-pathway: NAD(+) from deamido-NAD(+) (ammonia route)
Step 1 of 1: NAD(+) synthase (EC 6.3.1.5). Genes: nadE (Desdi_0584, L0F4M2)
  deamido-NAD(+) + NH4(+) + ATP = AMP + diphosphate + NAD(+) + H(+) [RHEA:21188]
